UDP-α-D-xylose biosynthesis

Organism: Hordeum vulgare subsp. vulgare
Source: BarleyCyc enzyme list, placed on PMN pathways by enzyme name (computationally predicted pathway/genome database)

Identifier: PWY-4821
Synonyms: UDP-xylose biosynthesis; UDP-D-xylose biosynthesis
Pathway class: UDP-sugar Biosynthesis
Part of: UDP-sugars interconversion
Sub-pathways: UDP-α-D-glucuronate biosynthesis (from UDP-glucose)
Linked pathways: UDP-α-D-glucose -> UDP-α-D-glucose biosynthesis I
Evidence in the reference record: computational

Summary (from the reference record of this pathway):
General Information: UDP-xylose (UDP-Xyl) is a nucleotide sugar involved in the synthesis of diverse plant cell wall hemicellulose (xyloglucan, xylan) and minor plant metabolites. Moreover, UDP-Xyl is required for the synthesis of glycoproteins, animal proteoglycans and fungal polysaccharides (for review see [PMID 12481102]). This Pathway in Plants: In plants, the biosynthesis of UDP-Xyl occurs both in the cytosol and in membrane-bound compartments. The major biosynthesis route occurs through the conversion of UDP-glucose (UDP-Glc). This conversion involves two enzymatic steps: the oxidation of UDP-Glc to UDP-glucuronate (UDP-GlcA) by a UDP-Glc dehydrogenase and the subsequent decarboxylation to UDP-Xyl by a UDP-GlcA decarboxylase. Regulation of these enzymes is important in understanding the partitioning of carbon into hemicellulose away from starch, sucrose and cellulose, which are irreversible processes. Biochemical evidence suggests that the timing of expression of UDP-Glc dehydrogenase and to some extent that of UDP-GlcA decarboxylase may control the flux of carbon into hemicellulose in vascular differentiating tissues. Key Notes on the Enzymes: In plants, two different types of UDP-Glc dehydrogenases have been identified so far: the first type, exemplified by the UDP-Glc dehydrogenase isolated from soybean nodules [PMID 8938413], has a unique catalytic activity towards UDP-Glc (EC 1.1.1.22); the second type exemplified by the mammalian-like tobacco dehydrogenase [PMID 15821883] has dual dehydrogenase activities towards UDP-Glc (EC 1.1.1.22) and ethanol (EC 1.1.1.1). Similarly, biochemical analysis of UDP-glucuronate decarboxylases suggests that this enzyme may come in different forms [PMID 15821883].

Reaction steps:
[UDP-α-D-glucuronate biosynthesis (from UDP-glucose)]
1. UDP-α-D-glucose + H2O + 2 NAD+ => UDP-α-D-glucuronate + 2 NADH + 3 H+ (EC 1.1.1.22; UGD-RXN)
   enzyme: UDP-glucose 6-dehydrogenase, encoded by HORVU.MOREX.r3.5HG0511770, HORVU.MOREX.r3.4HG0337820, HORVU.MOREX.r3.4HG0342320, HORVU.MOREX.r3.4HG0350900
2. UDP-α-D-glucuronate + H+ => UDP-α-D-xylose + CO2 (EC 4.1.1.35; UDP-GLUCURONATE-DECARBOXYLASE-RXN)
   enzyme: UDP-xylose synthase, encoded by HORVU.MOREX.r3.2HG0123240, HORVU.MOREX.r3.3HG0303190, HORVU.MOREX.r3.5HG0526770, HORVU.MOREX.r3.3HG0327170, HORVU.MOREX.r3.1HG0083110, HORVU.MOREX.r3.1HG0060630, HORVU.MOREX.r3.4HG0386830, HORVU.MOREX.r3.2HG0113190, HORVU.MOREX.r3.4HG0387520

Genes (13): HORVU.MOREX.r3.5HG0511770, HORVU.MOREX.r3.4HG0337820, HORVU.MOREX.r3.4HG0342320, HORVU.MOREX.r3.4HG0350900, HORVU.MOREX.r3.2HG0123240, HORVU.MOREX.r3.3HG0303190, HORVU.MOREX.r3.5HG0526770, HORVU.MOREX.r3.3HG0327170, HORVU.MOREX.r3.1HG0083110, HORVU.MOREX.r3.1HG0060630, HORVU.MOREX.r3.4HG0386830, HORVU.MOREX.r3.2HG0113190, HORVU.MOREX.r3.4HG0387520
